Pathway: Citrate cycle (TCA cycle) - Sinomicrobium kalidii
KEGG pathway sinh00020
Organism: Sinomicrobium kalidii (Prokaryotes > Bacteria > Bacteroidota > Sinomicrobium)
The steps and any description are KEGG's general ones. This genome's genes are matched to them by orthology.
Only part of this genome's gene assignments is listed here.
Class: Metabolism > Carbohydrate metabolism

[Citrate cycle, first carbon oxidation, oxaloacetate => 2-oxoglutarate (module M00010, complete in this genome)]
Step 1: Oxaloacetate + Acetyl-CoA <=> Citrate. Citrate + CoA <=> Acetyl-CoA + H2O + Oxaloacetate (R00351, EC 2.3.3.1). Catalysed by citrate synthase: LS482_12840.
Step 2: Citrate <=> Isocitrate. Citrate <=> cis-Aconitate + H2O (R01325, EC 4.2.1.3). Catalysed by aconitate hydratase A / 2-methylisocitrate dehydratase: LS482_15235. Then: Isocitrate <=> cis-Aconitate + H2O (R01900, EC 4.2.1.3). Catalysed by aconitate hydratase A / 2-methylisocitrate dehydratase: LS482_15235. Alternatively: Citrate <=> Isocitrate (R01324, EC 4.2.1.3). Catalysed by aconitate hydratase A / 2-methylisocitrate dehydratase: LS482_15235.
Step 3: Isocitrate => 2-Oxoglutarate. Isocitrate + NADP+ <=> Oxalosuccinate + NADPH + H+ (R01899, EC 1.1.1.42). Catalysed by isocitrate dehydrogenase: LS482_00465. Then: Oxalosuccinate <=> 2-Oxoglutarate + CO2 (R00268, EC 1.1.1.42). Catalysed by isocitrate dehydrogenase: LS482_00465. Alternatively: Isocitrate + NADP+ <=> 2-Oxoglutarate + CO2 + NADPH + H+ (R00267, EC 1.1.1.42). Catalysed by isocitrate dehydrogenase: LS482_00465.

[Citrate cycle, second carbon oxidation, 2-oxoglutarate => oxaloacetate (module M00011, complete in this genome)]
Step 1: 2-Oxoglutarate + Enzyme N6-(lipoyl)lysine => [Dihydrolipoyllysine-residue succinyltransferase] S-succinyldihydrolipoyllysine. Reaction R00621 then R03316 or R01700.
Step 2: [Dihydrolipoyllysine-residue succinyltransferase] S-succinyldihydrolipoyllysine <=> Succinyl-CoA + Enzyme N6-(dihydrolipoyl)lysine. Succinyl-CoA + Enzyme N6-(dihydrolipoyl)lysine <=> CoA + [Dihydrolipoyllysine-residue succinyltransferase] S-succinyldihydrolipoyllysine (R02570, EC 2.3.1.61). Catalysed by 2-oxoglutarate dehydrogenase E2 component (dihydrolipoamide succinyltransferase): odhB (LS482_07810), LS482_15450.
Step 3: Enzyme N6-(dihydrolipoyl)lysine <=> Enzyme N6-(lipoyl)lysine. Enzyme N6-(dihydrolipoyl)lysine + NAD+ <=> Enzyme N6-(lipoyl)lysine + NADH + H+ (R07618, EC 1.8.1.4). Catalysed by dihydrolipoyl dehydrogenase: lpdA (LS482_01495), lpdA (LS482_15935).
Step 4: Succinyl-CoA <=> Succinate. ATP + Succinate + CoA <=> ADP + Orthophosphate + Succinyl-CoA (R00405, EC 6.2.1.5). Catalysed by succinyl-CoA synthetase alpha subunit: sucD (LS482_16885); succinyl-CoA synthetase beta subunit: sucC (LS482_03445).
Step 5: Succinate <=> Fumarate. Reaction R02164.
Step 6: Fumarate <=> (S)-Malate. (S)-Malate <=> Fumarate + H2O (R01082, EC 4.2.1.2). Catalysed by fumarate hydratase, class II: fumC (LS482_18090).
Step 7: (S)-Malate <=> Oxaloacetate. (S)-Malate + NAD+ <=> Oxaloacetate + NADH + H+ (R00342, EC 1.1.1.37). Catalysed by malate dehydrogenase: mdh (LS482_04625).

[Pyruvate oxidation, pyruvate => acetyl-CoA (module M00307, complete in this genome)]
Step 1: Pyruvate + Thiamin diphosphate => 2-(alpha-Hydroxyethyl)thiamine diphosphate. Pyruvate + Thiamin diphosphate <=> 2-(alpha-Hydroxyethyl)thiamine diphosphate + CO2 (R00014, EC 1.2.4.1). Catalysed by pyruvate dehydrogenase E1 component subunit alpha: pdhA (LS482_06305); pyruvate dehydrogenase E1 component subunit beta: LS482_05040.
Step 2: 2-(alpha-Hydroxyethyl)thiamine diphosphate + Enzyme N6-(lipoyl)lysine <=> [Dihydrolipoyllysine-residue acetyltransferase] S-acetyldihydrolipoyllysine + Thiamin diphosphate (R03270, EC 1.2.4.1). Catalysed by pyruvate dehydrogenase E1 component subunit alpha: pdhA; pyruvate dehydrogenase E1 component subunit beta: LS482_05040.
Step 3: [Dihydrolipoyllysine-residue acetyltransferase] S-acetyldihydrolipoyllysine <=> Acetyl-CoA + Enzyme N6-(dihydrolipoyl)lysine. Acetyl-CoA + Enzyme N6-(dihydrolipoyl)lysine <=> CoA + [Dihydrolipoyllysine-residue acetyltransferase] S-acetyldihydrolipoyllysine (R02569, EC 2.3.1.12). Catalysed by pyruvate dehydrogenase E2 component (dihydrolipoyllysine-residue acetyltransferase): LS482_06300.
- Alternative to steps 1-3: Pyruvate => Acetyl-CoA. Pyruvate + CoA + NAD+ <=> Acetyl-CoA + CO2 + NADH + H+ (R00209, EC 1.2.1.104). Catalysed by pyruvate dehydrogenase E1 component subunit alpha: pdhA; pyruvate dehydrogenase E1 component subunit beta: LS482_05040; dihydrolipoyl dehydrogenase: lpdA; pyruvate dehydrogenase E2 component (dihydrolipoyllysine-residue acetyltransferase): LS482_06300.
Step 4: Enzyme N6-(dihydrolipoyl)lysine <=> Enzyme N6-(lipoyl)lysine. Reaction R07618 (lpdA), as in step 3 of module M00011.

[Further reactions]
- Oxaloacetate => Phosphoenolpyruvate. ATP + Oxaloacetate <=> ADP + Phosphoenolpyruvate + CO2 (R00341, EC 4.1.1.49). Catalysed by phosphoenolpyruvate carboxykinase (ATP): pckA (LS482_09050).

[Modules complete in this genome]
- Citrate cycle, first carbon oxidation, oxaloacetate => 2-oxoglutarate (M00010)
- Citrate cycle, second carbon oxidation, 2-oxoglutarate => oxaloacetate (M00011)
- Gluconeogenesis, oxaloacetate => fructose-6P (M00003)
- Pyruvate oxidation, pyruvate => acetyl-CoA (M00307)
